One subsystem of EMBL GEMs Balneatrix alpica DSM 16621, a genome-scale metabolic model of Balneatrix alpica DSM 16621: 5 reactions and 3 genes.
The model file names no subsystems; reactions are grouped by the subsystem or pathway that their identifiers have in BiGG, VMH, KEGG or MetaCyc, so a group may be only a fragment of its pathway.

- 3-(4-Hydroxyphenyl)pyruvate + O2 → CO2 + Homogentisate in the cytosol. 4 Hydroxyphenylpyruvateoxygen oxidoreductase (EC 1.13.11.27), encoded by WP_027312923.1.
- O2 + Homogentisate → H+ + 4 Maleylacetoacetate in the cytosol. Homogentisateoxygen 1 2 oxidoreductase  decyclizing (EC 1.13.11.5), no gene assigned.
- 4 Maleylacetoacetate → 4 Fumarylacetoacetate in the cytosol. Maleylacetoacetate isomerase (EC 5.2.1.2), encoded by WP_027313635.1.
- H2O + 4 Fumarylacetoacetate → Acetoacetate + Fumarate + H+ in the cytosol. Fumarylacetoacetase (EC 3.7.1.2), no gene assigned.
- 2-Hydroxyhepta-2-4-dienedioate ⇌ 2-Oxohept-3-ene-1,7-dioate in the cytosol. 2-hydroxyhepta-2,4-diene-1,7-dioate isomerase, encoded by WP_027311729.1.

Subsystem: Tyrosine metabolism